D-tagatose 6-phosphate degradation in Veillonella criceti

Class: Carbohydrate metabolism. Proteins placed by automatic annotation (unreviewed entries).

Sub-pathway: D-glyceraldehyde 3-phosphate and glycerone phosphate from D-tagatose 6-phosphate
Step 1 of 2: tagatose-6-phosphate kinase (EC 2.7.1.144). Genes: lacC (NCTC12020_01574, A0A380NNM2)
  D-tagatofuranose 6-phosphate + ATP = D-tagatofuranose 1,6-bisphosphate + ADP + H(+) [RHEA:12420]
